External stimuli response > pathogen > defense mechanisms > defensin activities > defensin (PDF1)
Cucumis sativus L., MapMan bin assignment (PLAZA 5.0)

Identifier: 26.9.3.2.1
Parent bin: External stimuli response > pathogen > defense mechanisms > defensin activities

Genes assigned to this bin (1):
- CsaV3_3G044510
